One subsystem of Corynebacterium-Pseudopelargi (paromita98/RECONSTRUCTION-OF-GENOME-SCALE-METABOLIC-MODEL), a genome-scale metabolic model of Corynebacterium pseudopelargi: 5 reactions and 2 genes.

1. Malonyl-CoA:[acyl-carrier-protein] S-malonyltransferase, EC 2.3.1.85, 2.3.1.86
   Malonyl-CoA + ACP -> CoA + Malonyl-acyl-carrierprotein-  (cytosol)
   Genes: NZ_CP033898_1_502691_511651

2. myristate-[acyl-carrier-protein] ligase, EC 6.2.1.20
   ATP + ACP + Myristic acid -> PPi + H+ + AMP + Myristoyl-ACP  (cytosol)
   Genes: NZ_CP033898_1_181145_182854

3. laurate-[acyl-carrier-protein] ligase, EC 6.2.1.20
   ATP + ACP + ddca -> PPi + H+ + AMP + Dodecanoyl-ACP  (cytosol)
   Genes: NZ_CP033898_1_181145_182854

4. acyl-[acyl-carrier-protein] synthetase  (n-C10:0), EC 6.2.1.20
   ATP + ACP + Decanoate -> PPi + H+ + AMP + Decanoyl-ACP  (cytosol)
   Genes: NZ_CP033898_1_181145_182854

5. acyl-[acyl-carrier-protein] synthetase  (n-C8:0), EC 6.2.1.20
   ATP + ACP + octanoate -> PPi + H+ + AMP + Octanoyl-ACP  (cytosol)
   Genes: NZ_CP033898_1_181145_182854

Subsystem: mycobactin biosynthesis